# TGF-beta signaling pathway - Pocillopora damicornis (lace coral)
KEGG pathway pdam04350
Organism: Pocillopora damicornis (lace coral) (Eukaryotes > Animals > other Eumetazoa > Cnidarians)
Projected from a reference pathway through KEGG orthologs, so not all of it need apply to this organism.
Class: Environmental Information Processing > Signal transduction

The transforming growth factor-beta (TGF-beta) family members, which include TGF-betas, activins and bone morphogenetic proteins (BMPs), are structurally related secreted cytokines found in species ranging from worms and insects to mammals. A wide spectrum of cellular functions such as proliferation, apoptosis, differentiation and migration are regulated by TGF-beta family members. TGF-beta family member binds to the Type II receptor and recruits Type I, whereby Type II receptor phosphorylates and activates Type I. The Type I receptor, in turn, phosphorylates receptor-activated Smads ( R-Smads: Smad1, Smad2, Smad3, Smad5, and Smad8). Once phosphorylated, R-Smads associate with the co-mediator Smad, Smad4, and the heteromeric complex then translocates into the nucleus. In the nucleus, Smad complexes activate specific genes through cooperative interactions with other DNA-binding and coactivator (or co-repressor) proteins.

Interactions and regulation (reference wiring, genes placed by orthology):
  113669028 [BMP2] group (113669028 [BMP2], 113669029 [BMP2], 113669300 [BMP2], 113676885 [BMP2], 113683424 [BMP2], 113681183 [BMP6]) activates 113666029 [BMPR1B]/113682755 [ACVR1].
  113666029 [BMPR1B]/113682755 [ACVR1] activates 113667578 [SMAD1]/113667581 [SMAD5] by phosphorylation.
  113666029 [BMPR1B]/113682755 [ACVR1] binds 113685711 [BMPR2] and 113668273 [NEO1].
  113672707 [RGMA] binds 113666029 [BMPR1B]/113682755 [ACVR1].
  113667578 [SMAD1]/113667581 [SMAD5] activates 113670804 [SMAD4].
  113681181 [GREM] inhibits 113669029 [BMP2] group (113669028 [BMP2], 113669029 [BMP2], 113669300 [BMP2], 113676885 [BMP2], 113683424 [BMP2], 113681183 [BMP6], 113672800 [BMP7], 113678720 [GDF7]).
  113669029 [BMP2] group activates 113685711 [BMPR2].
  113682535 [CHRD] inhibits 113669029 [BMP2] group.
  113669300 [BMP2] group (113669028 [BMP2], 113669029 [BMP2], 113669300 [BMP2], 113676885 [BMP2], 113683424 [BMP2]) activates 113666029 [BMPR1B]/113682755 [ACVR1].
  113671526 [NOG]/113671568 [NOG] inhibits 113669029 [BMP2] group.
  113671903 [ERK] inhibits 113667578 [SMAD1]/113667581 [SMAD5] and 113667438 [SMAD3].
  113667438 [SMAD3] activates 113670804 [SMAD4].
  113667221 [TNF] indirectly activates 113667440 [SMAD6].
  113667440 [SMAD6] inhibits 113667438 [SMAD3] and 113667578 [SMAD1]/113667581 [SMAD5].
  113673055 [TGFBR1] activates 113667438 [SMAD3] by phosphorylation.
  113683467 [MADHIP]/113671713 [MADHIP] dissociates from 113667438 [SMAD3].
  The complex of 113670804 [SMAD4] + 113667438 [SMAD3] activates 113667112 [E2F4_5].
  113667112 [E2F4_5] represses expression of 113676714 [MYC] group (113676714 [MYC], 113681741 [MYC], 113681742 [MYC], 113681758 [MYC]).
  The complex of 113678011 [SKP1] + 113680847 [CUL1] + 113677930 [RBX1] inhibits 113667438 [SMAD3].
  113678762 [SKI] binds the complex of 113665133 [HDAC1_2] + 113668261 [SIN3A].
  The complex of 113678762 [SKI] + 113665133 [HDAC1_2] + 113668261 [SIN3A] inhibits 113670804 [SMAD4].
  113684593 [TGIF1] inhibits 113667438 [SMAD3].
  113682755 [ACVR1] activates 113667438 [SMAD3] by phosphorylation.
  113666488 [PPP2R1]/113681459 [PPP2C] activates 113665493 [RPS6KB] by dephosphorylation.
  The complex of 113670804 [SMAD4] + 113667438 [SMAD3] induces expression of 113664511 [PITX2].

Genes:
  113682535: chordin-like [K04657]
  113671526: noggin-2-like [K04658]
  113671568: noggin-like [K04658]
  113681181: uncharacterized protein LOC113681181 [K23318]
  113672600: follistatin-like isoform X1 [K04661]
  113669028: bone morphogenetic protein 2-A-like isoform X1 [K21283]
  113669029: bone morphogenetic protein 2-like [K21283]
  113669300: bone morphogenetic protein 2-like isoform X1 [K21283]
  113676885: bone morphogenetic protein 2-like [K21283]
  113683424: protein decapentaplegic-like [K21283]
  113681183: bone morphogenetic protein 6-like [K16620]
  113672800: bone morphogenetic protein 7-like [K16621]
  113678720: growth/differentiation factor 6-A-like [K20013]
  113667221: tumor necrosis factor-like [K03156]
  113666405: uncharacterized protein LOC113666405 [K06825]
  113666413: uncharacterized protein LOC113666413 [K06825]
  113666414: uncharacterized protein LOC113666414 [K06825]
  113666415: uncharacterized protein LOC113666415 [K06825]
  113671019: transforming growth factor beta-2 proprotein-like [K13376]
  113666029: bone morphogenetic protein receptor type-1B-like [K13578; EC 2.7.11.30]
  113682755: activin receptor type-1-like [K04675; EC 2.7.11.30]
  113685711: bone morphogenetic protein receptor type-2-like [K04671; EC 2.7.11.30]
  113668273: neogenin-like [K06766]
  113672707: RGM domain family member B-like isoform X1 [K23096]
  113673055: TGF-beta receptor type-1-like [K04674; EC 2.7.11.30]
  113667578: mothers against decapentaplegic homolog 1-like [K04676]
  113667581: mothers against decapentaplegic homolog 5-like [K16790]
  113667438: mothers against decapentaplegic homolog 3-like [K23605]
  113670804: mothers against decapentaplegic homolog 4-like [K04501]
  113667440: mothers against decapentaplegic homolog 6-like [K04677]
  113683467: uncharacterized protein LOC113683467 [K04679]
  113671713: zinc finger FYVE domain-containing protein 9-like [K04679]
  113677930: RING-box protein 1 [K03868; EC 2.3.2.32]
  113680847: cullin-1-like [K03347]
  113678011: S-phase kinase-associated protein 1 [K03094]
  113671903: mitogen-activated protein kinase 1-like [K04371; EC 2.7.11.24]
  113682140: GTP-binding protein RHO1-like isoform X1 [K04513]
  113672514: ras-like GTP-binding protein RHO [K04513]
  113672516: ras-like GTP-binding protein RHO [K04513]
  113672533: ras-like GTP-binding protein RHO [K04513]
  113666488: serine/threonine-protein phosphatase 2A 65 kDa regulatory subunit A alpha isoform-like [K03456]
  113681459: serine/threonine-protein phosphatase 2A catalytic subunit beta isoform [K04382; EC 3.1.3.16]
  113665493: ribosomal protein S6 kinase beta-1-like isoform X1 [K04688; EC 2.7.11.1]
  113667112: transcription factor E2F4-like [K04682]
  113676806: histone acetyltransferase p300-like [K04498; EC 2.3.1.48]
  113678762: ski oncogene-like [K26503]
  113668261: paired amphipathic helix protein Sin3a-like [K11644]
  113665133: histone deacetylase 1-like [K06067; EC 3.5.1.98]
  113684593: homeobox protein TGIF2-like [K19383]
  113676714: transcriptional regulator Myc-1-like isoform X1 [K04377]
  113681741: transcriptional regulator Myc-A-like [K04377]
  113681742: transcriptional regulator Myc-2-like [K04377]
  113681758: uncharacterized protein LOC113681758 [K04377]
  113664511: pituitary homeobox 2-like [K04686]

Compounds on the reference map, across all species:
Fe3+

Related pathways:
  Ubiquitin mediated proteolysis
